# Nicotinate and nicotinamide metabolism - Coriobacterium glomerans
KEGG pathway cgo00760
Organism: Coriobacterium glomerans (Prokaryotes > Bacteria > Actinomycetota > Coriobacterium)
Genes are placed on KEGG's reference pathway by orthology. The organism may not use every step.
Class: Metabolism > Metabolism of cofactors and vitamins

Reactions
  Nicotinate D-ribonucleotide <=> Deamino-NAD+. ATP + Nicotinate D-ribonucleotide <=> Diphosphate + Deamino-NAD+ (R03005, EC 2.7.7.18). Catalysed by nicotinate-nucleotide adenylyltransferase: Corgl_0864.
  Deamino-NAD+ => NAD+. ATP + Deamino-NAD+ + L-Glutamine + H2O <=> AMP + Diphosphate + NAD+ + L-Glutamate (R00257, EC 6.3.5.1). Catalysed by NAD+ synthase (glutamine-hydrolysing): Corgl_0718, Corgl_1163.
  Nicotinate D-ribonucleotide <=> Nicotinate. Nicotinate D-ribonucleotide + Diphosphate + ADP + Orthophosphate <=> Nicotinate + 5-Phospho-alpha-D-ribose 1-diphosphate + ATP + H2O + H+ (R01724, EC 6.3.4.21). Catalysed by nicotinate phosphoribosyltransferase: Corgl_0668.
  Nicotinate D-ribonucleoside <=> Nicotinate. Nicotinate D-ribonucleoside + Orthophosphate <=> Nicotinate + alpha-D-Ribose 1-phosphate + H+ (R02295, EC 2.4.2.1). Catalysed by purine-nucleoside phosphorylase: Corgl_0521.
  Nicotinamide => Nicotinate. Nicotinamide + H2O <=> Nicotinate + Ammonia (R01268, EC 3.5.1.19). Catalysed by nicotinamidase/pyrazinamidase: Corgl_0374.
  Nicotinamide D-ribonucleotide <=> NAD+. ATP + Nicotinamide D-ribonucleotide <=> Diphosphate + NAD+ (R00137, EC 2.7.7.18). Catalysed by nicotinate-nucleotide adenylyltransferase: Corgl_0864.
  NAD+ => NADP+. ATP + NAD+ <=> ADP + NADP+ (R00104, EC 2.7.1.23). Catalysed by NAD+ kinase: Corgl_0990.
  Nicotinamide D-ribonucleotide => Nicotinate D-ribonucleotide. Nicotinamide D-ribonucleotide + H2O <=> Nicotinate D-ribonucleotide + Ammonia (R02322, EC 3.5.1.42). Catalysed by nicotinamide-nucleotide amidase: Corgl_0982.
  Nicotinamide-beta-riboside <=> Nicotinamide. Nicotinamide-beta-riboside + Orthophosphate <=> Nicotinamide + alpha-D-Ribose 1-phosphate (R02294, EC 2.4.2.1). Catalysed by purine-nucleoside phosphorylase: Corgl_0521.

Compounds on the reference map, across all species
NAD+; NADP+; Pyruvate; Succinate; L-Aspartate; Glycerone phosphate; Fumarate; Nicotinamide; Propanoate; Succinate semialdehyde; Nicotinate; 4-Aminobutanoate; Nicotinamide D-ribonucleotide; Nicotine; Deamino-NAD+; 2,3-Dimethylmaleate; 6-Hydroxynicotinate; (S)-6-Hydroxynicotine; 2,5-Dihydroxypyridine; Nicotinate D-ribonucleotide; 6-Hydroxypseudooxynicotine; Maleic acid; Maleamate; Methylitaconate; 1-Methylnicotinamide; 2-Methyleneglutarate; (R)-6-Hydroxynicotine; 2,6-Dihydroxypyridine; Nicotinamide-beta-riboside; 2,3,6-Trihydroxypyridine; (2R,3S)-2,3-Dimethylmalate; Quinolinate; 6-Oxo-1,4,5,6-tetrahydronicotinate; Nicotinurate; Iminoaspartate; Nicotinate D-ribonucleoside; N1-Methyl-2-pyridone-5-carboxamide; N1-Methyl-4-pyridone-5-carboxamide; 1-Methylpyrrolinium; 2,6-Dihydroxynicotinate; 2,6-Dihydroxypseudooxynicotine; 4-Methylaminobutyrate; 2,6-Dihydroxy-N-methylmyosmine; Blue pigment; 2-Formylglutarate; (R)-Nicotine; (S)-2-(Hydroxymethyl)glutarate; N-Formylmaleamic acid; 4-Oxo-1-(3-pyridyl)-1-butanone; 3-Succinoylpyridine; 6-Hydroxy-3-succinoylpyridine; Pseudooxynicotine; 3,3'-Bipyridine-2,2',5,5',6,6'-hexol; 5-(N-Methyl-4,5-dihydro-1H-pyrrol-2-yl)pyridin-2-ol; N-Methylmyosmine

Related pathways
  Citrate cycle (TCA cycle); Alanine, aspartate and glutamate metabolism; Pyruvate metabolism
